A KEGG organism pathway
Organism: Sulfitobacter rhodophyticola (Prokaryotes > Bacteria > Alphaproteobacteria > Sulfitobacter)
Genes are placed on KEGG's reference pathway by orthology. The organism may not use every step.
Only part of this genome's gene assignments is listed here.

Reaction sequence 1 (genes listed for only part of it):
(1) Ammonia => L-Glutamine. Reaction R00253.
(2) L-Glutamine => Carbamoyl phosphate. 2 ATP + L-Glutamine + HCO3- + H2O <=> 2 ADP + Orthophosphate + L-Glutamate + Carbamoyl phosphate (R00575, EC 6.3.5.5). Catalysed by carbamoyl-phosphate synthase large subunit: carB (AB4X18_20810); carbamoyl-phosphate synthase small subunit: carA (AB4X18_02115).
(3) Carbamoyl phosphate => L-Citrulline. Carbamoyl phosphate + L-Ornithine <=> Orthophosphate + L-Citrulline (R01398, EC 2.1.3.3). Catalysed by ornithine carbamoyltransferase: argF (AB4X18_21550).
(4) L-Citrulline => N-(L-Arginino)succinate. Reaction R01954.
(5) N-(L-Arginino)succinate => L-Arginine. N-(L-Arginino)succinate <=> Fumarate + L-Arginine (R01086, EC 4.3.2.1). Catalysed by argininosuccinate lyase: argH (AB4X18_10490).
(6) L-Arginine => CO2 + Ammonia. Reaction R13308.

Further reactions:
- N-Acetyl-L-glutamate 5-phosphate => N-Acetyl-L-glutamate 5-semialdehyde. N-Acetyl-L-glutamate 5-semialdehyde + Orthophosphate + NADP+ <=> N-Acetyl-L-glutamate 5-phosphate + NADPH + H+ (R03443, EC 1.2.1.38). Catalysed by N-acetyl-gamma-glutamyl-phosphate reductase: argC (AB4X18_06585).
- N-Acetyl-L-glutamate 5-semialdehyde => N-Acetylornithine. N-Acetylornithine + 2-Oxoglutarate <=> N-Acetyl-L-glutamate 5-semialdehyde + L-Glutamate (R02283, EC 2.6.1.11). Catalysed by acetylornithine/N-succinyldiaminopimelate aminotransferase: AB4X18_21545.
- L-Glutamine => Ammonia. L-Glutamine + H2O <=> L-Glutamate + Ammonia (R00256, EC 3.5.1.2, 6.3.5.5). Catalysed by carbamoyl-phosphate synthase large subunit: carB; carbamoyl-phosphate synthase small subunit: carA; phosphoribosylformylglycinamidine synthase subunit PurQ / glutaminase: purQ (AB4X18_05750).
- Urea => Ammonia + HCO3-. Urea + 2 H2O <=> HCO3- + 2 Ammonia (R13420, EC 3.5.1.5). Catalysed by urease subunit alpha: ureC (AB4X18_12435).

The pathway described above: Arginine biosynthesis - Sulfitobacter rhodophyticola
KEGG pathway srhd00220
Class: Metabolism > Amino acid metabolism
